A KEGG organism pathway
Organism: Sulfurimonas aquatica (Prokaryotes > Bacteria > Campylobacterota > Sulfurimonas)
Projected from a reference pathway through KEGG orthologs, so not all of it need apply to this organism.

Reaction sequence 1
Step 1: D-Glucose 1-phosphate => dTDP-glucose. dTTP + D-Glucose 1-phosphate <=> Diphosphate + dTDP-glucose (R02328, EC 2.7.7.24). Catalysed by glucose-1-phosphate thymidylyltransferase: rfbA (GJV85_01995).
Step 2: dTDP-glucose => dTDP-4-oxo-6-deoxy-D-glucose. dTDP-glucose <=> dTDP-4-oxo-6-deoxy-D-glucose + H2O (R06513, EC 4.2.1.46). Catalysed by dTDP-glucose 4,6-dehydratase: rfbB (GJV85_01980).
Step 3: dTDP-4-oxo-6-deoxy-D-glucose <=> dTDP-4-dehydro-beta-L-rhamnose (R06514, EC 5.1.3.13). Catalysed by dTDP-4-dehydrorhamnose 3,5-epimerase: rfbC (GJV85_01990).
Step 4: dTDP-4-dehydro-beta-L-rhamnose => dTDP-L-rhamnose. dTDP-L-rhamnose + NADP+ <=> dTDP-4-dehydro-beta-L-rhamnose + NADPH + H+ (R02777, EC 1.1.1.133). Catalysed by dTDP-4-dehydrorhamnose reductase: rfbD (GJV85_01985).

Compounds on the reference map, across all species
D-Glucose 1-phosphate; dTDP-4-dehydro-beta-L-rhamnose; dTDP-glucose; dTDP-6-deoxy-beta-L-talose; dTDP-L-rhamnose; dTDP-4-amino-4,6-dideoxy-D-glucose; dTDP-D-glucuronate; dTDP-3,4-dioxo-2,6-dideoxy-D-glucose; dTDP-D-fucose; dTDP-4-dimethylamino-4,6-dideoxy-5-C-methyl-D-allose; dTDP-4-oxo-5-C-methyl-L-rhamnose; dTDP-4-amino-4,6-dideoxy-5-C-methyl-D-allose; dTDP-4-oxo-6-deoxy-D-glucose; dTDP-3-oxo-6-deoxy-D-glucose; dTDP-3-oxo-4,6-dideoxy-D-glucose; dTDP-3-amino-3,4,6-trideoxy-D-glucose; dTDP-D-desosamine; dTDP-6-deoxy-D-allose; dTDP-3-methyl-4-oxo-2,6-dideoxy-L-allose; dTDP-L-mycarose; Maltol; dTDP-L-megosamine; dTDP-L-olivose; dTDP-L-oleandrose; dTDP-4-oxo-2,6-dideoxy-D-glucose; dTDP-3-amino-3,6-dideoxy-D-glucose; dTDP-4-oxo-6-deoxy-D-allose; dTDP-4-oxo-2,6-dideoxy-L-mannose; dTDP-4-oxo-2,6-dideoxy-D-allose; dTDP-D-mycaminose; dTDP-3-amino-2,3,6-trideoxy-4-keto-D-glucose; dTDP-5-dimethyl-L-lyxose; dTDP-3-oxo-2,6-dideoxy-D-glucose; dTDP-2,6-dideoxy-D-kanosamine; dTDP-D-angolosamine; dTDP-4-oxo-2,3,6-trideoxy-D-glucose; dTDP-4-amino-2,3,4,6-tetradeoxy-D-glucose; dTDP-D-forosamine; dTDP-3-methyl-4-oxo-2,6-dideoxy-D-glucose; dTDP-3-amino-3,6-dideoxy-alpha-D-galactopyranose; dTDP-3-dimethylamino-3,6-dideoxy-alpha-D-galactopyranose; dTDP-3-dehydro-6-deoxy-alpha-D-galactopyranose; dTDP-3-acetamido-3,6-dideoxy-alpha-D-galactopyranose; dTDP-alpha-D-fucofuranose; dTDP-3-O-methyl-4-oxo-2,6-dideoxy-L-mannose; dTDP-3-N,N-dimethylamino-2,3,6-trideoxy-4-keto-D-glucose; dTDP-3-N,N-dimethylamino-4-oxo-2,3,6-trideoxy-L-allose; dTDP-4-hydroxyamino-4,6-dideoxy-alpha-D-glucose; dTDP-4-deoxy-4-thio-alpha-D-digitoxose; dTDP-3-O-methyl-beta-L-rhamnose; dTDP-4-oxo-alpha-D-xylose; dTDP-4-oxo-2-deoxy-alpha-D-pentos-2-ene; dTDP-4-oxo-2-deoxy-beta-L-xylose; dTDP-4-amino-2,4-dideoxy-beta-L-xylose; dTDP-4-methylamino-2,4-dideoxy-beta-L-xylose; dTDP-4-ethylamino-3-O-methyl-2,4-dideoxy-L-threo-pentopyranose; dTDP-3-methyl-4-oxo-alpha-D-ribopyranose; dTDP-madurosamine

This pathway is Polyketide sugar unit biosynthesis - Sulfurimonas aquatica.
KEGG pathway saqt00523
Class: Metabolism > Metabolism of terpenoids and polyketides

Modules complete in this genome
- dTDP-L-Rha biosynthesis, Glc-1P => dTDP-L-Rha (M00793)

Related pathways
- Novobiocin biosynthesis; Amino sugar and nucleotide sugar metabolism; Streptomycin biosynthesis
